UMP biosynthesis via salvage pathway in Phaseolus vulgaris

Class: Pyrimidine metabolism. Proteins placed by automatic annotation (unreviewed entries).

Sub-pathway: UMP from uridine
Step 1 of 1: uridine/cytidine kinase (EC 2.7.1.48). Genes: PHAVU_006G059500g (V7BL37), PHAVU_004G066400g (V7C2T7), PHAVU_003G210100g (V7CE21), PHAVU_001G114500g (V7CXG7)
  uridine + ATP = UMP + ADP + H(+) [RHEA:16825]
  cytidine + ATP = CMP + ADP + H(+) [RHEA:24674]
Step 1 of 1: uridine/cytidine kinase (EC 2.7.1.48). Genes: PHAVU_008G281900g (V7BC47)
  cytidine + ATP = CMP + ADP + H(+) [RHEA:24674]
  uridine + ATP = UMP + ADP + H(+) [RHEA:16825]

Not placed at a step:
Other members. Genes: PHAVU_010G015300g (V7ALB1)
